Bacterial cellulose biosynthesis in Sodalis praecaptivus

Class: Glycan metabolism. Proteins placed by automatic annotation (unreviewed entries).

Member: cellulose synthase (UDP-forming) (EC 2.4.1.12). Genes: bcsA (Sant_0179, W0HSV3)
  [(1->4)-beta-D-glucosyl](n) + UDP-alpha-D-glucose = [(1->4)-beta-D-glucosyl](n+1) + UDP + H(+) [RHEA:19929]
Other members. Genes: bcsB (Sant_0178, W0HN84), bcsC (Sant_0177, W0HT12)
